# Cationic antimicrobial peptide (CAMP) resistance - Tumebacillus algifaecis
KEGG pathway tab01503
Organism: Tumebacillus algifaecis (Prokaryotes > Bacteria > Bacilli > Tumebacillus)
Projected from a reference pathway through KEGG orthologs, so not all of it need apply to this organism.
Class: Human Diseases > Drug resistance: antimicrobial

Cationic antimicrobial peptides (CAMPs) play an important role in host defense against microbial infection and are key components of the innate immune response. These are found among all classes of life ranging from prokaryotes to humans. In addition to the natural peptides, thousands of synthetic variants have been produced. CAMPs weaken the integrity of the bacterial inner and outer membranes and subsequently kill bacterial cells. On the other hand, bacteria have developed a number of mechanisms against CAMPs. These resistance mechanisms include decreased affinity to CAMPs by substitution of anionic cell surface constituents with cationic molecules; biosynthesis and crosslinking of cell envelope components; external trapping mechanisms that bind or neutralize the CAMPs by direct secretion of proteins, or the release of CAMPs binding molecules from the host cell surface; membrane efflux pumps; and production of peptidases.

Genes
CIG75_10955: hypothetical protein [K01448; EC 3.5.1.28]
CIG75_17660: N-acetylmuramoyl-L-alanine amidase [K01448; EC 3.5.1.28]
CIG75_05675: hypothetical protein [K01448; EC 3.5.1.28]
cwlD (CIG75_19565): N-acetylmuramoyl-L-alanine amidase CwlD [K01448; EC 3.5.1.28]
CIG75_05280: hypothetical protein [K01448; EC 3.5.1.28]
CIG75_05285: hypothetical protein [K01448; EC 3.5.1.28]
CIG75_18890: hypothetical protein [K01448; EC 3.5.1.28]
CIG75_09330: hypothetical protein [K01448; EC 3.5.1.28]
CIG75_06840: hypothetical protein [K01448; EC 3.5.1.28]
CIG75_12690: hypothetical protein [K01448; EC 3.5.1.28]
CIG75_00565: peptidase S1 [K04771; EC 3.4.21.107]
CIG75_09045: hypothetical protein [K04771; EC 3.4.21.107]
